# Tryptophan metabolism - Ilyobacter polytropus
KEGG pathway ipo00380
Organism: Ilyobacter polytropus (Prokaryotes > Bacteria > Fusobacteriota > Ilyobacter)
The steps and any description are KEGG's general ones. This genome's genes are matched to them by orthology.
Class: Metabolism > Amino acid metabolism

Reactions:
  2-Oxoadipate => Glutaryl-CoA. 2-Oxoadipate + CoA + NAD+ <=> Glutaryl-CoA + CO2 + NADH + H+ (R01933, EC 1.2.1.-). Catalysed by dihydrolipoyl dehydrogenase: Ilyop_1890.
  Acetoacetyl-CoA => Acetyl-CoA. 2 Acetyl-CoA <=> CoA + Acetoacetyl-CoA (R00238, EC 2.3.1.9). Catalysed by acetyl-CoA C-acetyltransferase: Ilyop_0275, Ilyop_2113.
